Pentose phosphate pathway in Parafrankia soli

Class: Carbohydrate degradation. Proteins placed by automatic annotation (unreviewed entries).

Sub-pathway: D-glyceraldehyde 3-phosphate and beta-D-fructose 6-phosphate from D-ribose 5-phosphate and D-xylulose 5-phosphate (non-oxidative stage)
Step 2 of 3: transaldolase (EC 2.2.1.2). Genes: tal (BBK14_05540, A0A1S1PSN1)
  D-sedoheptulose 7-phosphate + D-glyceraldehyde 3-phosphate = D-erythrose 4-phosphate + beta-D-fructose 6-phosphate [RHEA:17053]

Sub-pathway: D-ribulose 5-phosphate from D-glucose 6-phosphate (oxidative stage)
Step 1 of 3: glucose-6-phosphate dehydrogenase (NADP(+)) (EC 1.1.1.49); glucose-6-phosphate dehydrogenase [NAD(P)(+)] (EC 1.1.1.363). Genes: zwf (BBK14_05545, A0A1S1PSN8)
  D-glucose 6-phosphate + NADP(+) = 6-phospho-D-glucono-1,5-lactone + NADPH + H(+) [RHEA:15841]
Step 2 of 3: 6-phosphogluconolactonase (EC 3.1.1.31). Genes: pgl (BBK14_05555, A0A1S1PT93)
  6-phospho-D-glucono-1,5-lactone + H2O = 6-phospho-D-gluconate + H(+) [RHEA:12556]
